# Amino acid metabolism > biosynthesis > shikimate family > phenylalanine and tyrosine > arogenate dehydrogenase (ADH)

Organism: Gossypium hirsutum
Source: MapMan bin assignment (PLAZA 5.0)

Genes assigned to this bin (6):
Gohir.D06G051400 Gohir.D05G123100 Gohir.D09G111600 Gohir.A09G114900 Gohir.A05G122200 Gohir.A06G052400

Identifier: 4.1.5.2.3
Parent bin: Amino acid metabolism > biosynthesis > shikimate family > phenylalanine and tyrosine
